Amino acids and related molecules in Micromonospora echinospora DSM 43816
Subsystem of EMBL GEMs Micromonospora echinospora DSM 43816, a genome-scale metabolic model of Micromonospora echinospora DSM 43816. It holds 9 reactions and 7 genes.
The model file names no subsystems; reactions are grouped by the subsystem or pathway that their identifiers have in BiGG, VMH, KEGG or MetaCyc, so a group may be only a fragment of its pathway.

- (R)-2,3-Dihydroxy-3-methylpentanoate → H2O + R 2 Oxo 3 methylpentanoate in the cytosol. Dihydroxy acid dehydratase  2 3 dihydroxy 3 methylpentanoate, no gene assigned.
- H2O + L-Isoleucine + Nicotinamide adenine dinucleotide ⇌ H+ + Nicotinamide adenine dinucleotide - reduced + Ammonium + R 2 Oxo 3 methylpentanoate in the cytosol. Isoleucine dehydrogenase (EC 1.4.1.20, 1.4.1.9), encoded by WP_088981218.1.
- Reduced glutathione + H2O ⇌ Cys-Gly + L-Glutamate in the extracellular space. Gamma glutamyltransferase (EC 3.4.19, 3.4.19.13), encoded by WP_088983225.1.
- H2O + 4-Imidazolone-5-propanoate → N-Formimidoyl-L-glutamate in the cytosol. Imidazolonepropionase (EC 3.5.2, 3.5.2.7), encoded by WP_088980388.1.
- H2O + N-Formimidoyl-L-glutamate → L-Glutamate + Formamide in the cytosol. Formimidoylglutamase (EC 3.5.3.8), encoded by WP_088984541.1.
- Carbamoyl phosphate + L Ornithine ⇌ L-Citrulline + H+ + Phosphate in the cytosol. Ornithine carbamoyltransferase (EC 2.1.3.3), encoded by WP_088984867.1.
- 2-Oxoglutarate + L Ornithine → L-Glutamate + L-Glutamate 5-semialdehyde in the cytosol. Ornithine transaminase (EC 2.6.1.13), encoded by WP_088985558.1.
- H2O + S-Ribosyl-L-homocysteine → L-Homocysteine + D-Ribose in the cytosol. 5 deoxyribos 5 ylhomocysteinase (EC 4.4.1.21), no gene assigned.
- L-Cysteine + H2O → H+ + Hydrogen sulfide + Ammonium + Pyruvate in the cytosol. Tryptophanase  L cysteine (EC 4.4.1.1, 4.4.1.28, 4.4.1.8), encoded by WP_088980234.1.

Genes: WP_088984541.1, WP_088983225.1, WP_088981218.1, WP_088980388.1, WP_088984867.1, WP_088985558.1, WP_088980234.1